One subsystem of ecModel_batch_curated (Yeast-Species-GEMs, ec_Kluyveromyces_marxianus_GEM), a genome-scale metabolic model of Kluyveromyces marxianus: 19 reactions and 13 genes.

- acetaldehyde + H2O + NAD → acetate + 2 H+ + NADH in the mitochondrion. aldehyde dehydrogenase (acetylaldehyde, NAD) (EC 1.2.1.5), encoded by ALD4.
- acetaldehyde + H2O + NADP(+) → acetate + 2 H+ + NADPH in the mitochondrion. aldehyde dehydrogenase (acetylaldehyde, NADP) (EC 1.2.1.5), encoded by ALD5 or ALD4.
- H2O + indol-3-ylacetaldehyde + NAD → 2 H+ + indole-3-acetate + NADH in the mitochondrion. aldehyde dehydrogenase (indole-3-acetaldehyde, NAD) (EC 1.2.1.5), encoded by ALD4.
- H2O + indol-3-ylacetaldehyde + NADP(+) → 2 H+ + indole-3-acetate + NADPH in the mitochondrion. aldehyde dehydrogenase (indole-3-acetaldehyde, NADP) (EC 1.2.1.5), encoded by ALD5 or ALD4.
- 4-aminobutanal + H2O + NAD → gamma-aminobutyrate + 2 H+ + NADH in the mitochondrion. Aminobutyraldehyde dehydrogenase (EC 1.2.1.5), encoded by ALD4.
- H+ + L-allysine + L-glutamate + NADPH → H2O + L-saccharopine + NADP(+) in the cytoplasm. saccharopine dehydrogenase (NADP, L-glutamate forming) (EC 1.5.1.10), encoded by LYS9.
- H2O + L-saccharopine + NAD + 1.4775e-05 prot_W0T9U4 → 2-oxoglutarate + H+ + L-lysine + NADH in the cytoplasm. saccharopine dehydrogenase (NAD, L-lysine forming) (No1), encoded by LYS1.
- acetaldehyde + H2O + NADP(+) → acetate + 2 H+ + NADPH in the cytoplasm. aldehyde dehydrogenase (acetaldehyde, NADP) (EC 1.2.1.4), encoded by ALD6.
- H2O + indol-3-ylacetaldehyde + NADP(+) → 2 H+ + indole-3-acetate + NADPH in the cytoplasm. aldehyde dehydrogenase (indole-3-acetaldehyde, NADP) (EC 1.2.1.4), encoded by ALD6.
- H2O + NADP(+) + succinic semialdehyde + 1.2291e-05 prot_W0TF38 → 2 H+ + NADPH + succinate in the cytoplasm. succinate-semialdehyde dehydrogenase (NADP) (No1), encoded by UGA2.
- 2 acetyl-CoA → acetoacetyl-CoA + CoA in the cytoplasm. acetyl-CoA C-acetyltransferase (EC 2.3.1.9), encoded by ERG10.
- acetoacetyl-CoA + CoA → 2 acetyl-CoA in the cytoplasm. acetyl-CoA C-acetyltransferase (reversible) (EC 2.3.1.9), encoded by ERG10.
- 2 acetyl-CoA → acetoacetyl-CoA + CoA in the mitochondrion. acetyl-CoA C-acetyltransferase (EC 2.3.1.9), encoded by ERG10.
- acetoacetyl-CoA + CoA → 2 acetyl-CoA in the mitochondrion. acetyl-CoA C-acetyltransferase (reversible) (EC 2.3.1.9), encoded by ERG10.
- dihydrolipoamide + NAD → pmet_r_0505 in the mitochondrion. glycine-cleavage complex (lipoamide) (arm), encoded by (GCV3 and GCV1 and LPD1 and GCV2) or (KGD2 and LPD1 and KGD1).
- 3.0899e-07 prot_W0TBW1 [cytoplasm] + 3.0899e-07 prot_W0TCR3 [cytoplasm] + 3.0899e-07 prot_W0TD64 [cytoplasm] + 3.0899e-07 prot_W0TFW6 [cytoplasm] + pmet_r_0505 [mitochondrion] → H+ [mitochondrion] + lipoamide [mitochondrion] + NADH [mitochondrion]. glycine-cleavage complex (lipoamide) (No1), encoded by GCV3 and GCV1 and LPD1 and GCV2.
- 2-oxoglutarate [mitochondrion] + H+ [mitochondrion] + lipoamide [mitochondrion] + 4.2801e-07 prot_W0TFW6 [cytoplasm] + 4.2801e-07 prot_W0TBX1 [cytoplasm] + 4.2801e-07 prot_W0TDY2 [cytoplasm] → CO2 [mitochondrion] + S(8)-succinyldihydrolipoamide [mitochondrion]. oxoglutarate dehydrogenase (lipoamide) (No1), encoded by KGD2 and LPD1 and KGD1.
- CoA [mitochondrion] + S(8)-succinyldihydrolipoamide [mitochondrion] + 3.0899e-07 prot_W0TFW6 [cytoplasm] + 3.0899e-07 prot_W0TBX1 [cytoplasm] + 3.0899e-07 prot_W0TDY2 [cytoplasm] → dihydrolipoamide [mitochondrion] + succinyl-CoA [mitochondrion]. oxoglutarate dehydrogenase (dihydrolipoamide S-succinyltransferase) (No1), encoded by KGD2 and LPD1 and KGD1.
- 3.0899e-07 prot_W0TFW6 [cytoplasm] + pmet_r_0505 [mitochondrion] + 3.0899e-07 prot_W0TBX1 [cytoplasm] + 3.0899e-07 prot_W0TDY2 [cytoplasm] → H+ [mitochondrion] + lipoamide [mitochondrion] + NADH [mitochondrion]. glycine-cleavage complex (lipoamide) (No2), encoded by KGD2 and LPD1 and KGD1.

Genes: ERG10, ALD6, ALD4, ALD5, LYS9, GCV3, GCV1, LPD1, GCV2, KGD2, KGD1, LYS1, UGA2

Subsystem: Lysine degradation